Pathway: Glutathione metabolism - Kosakonia sp. MUSA4
KEGG pathway kou00480
Organism: Kosakonia sp. MUSA4 (Prokaryotes > Bacteria > Enterobacteria > Kosakonia)
Genes are placed on KEGG's reference pathway by orthology. The organism may not use every step.
Class: Metabolism > Metabolism of other amino acids

Glutathione biosynthesis, glutamate => glutathione (module M00118, complete in this genome)
Step 1: L-Glutamate => gamma-L-Glutamyl-L-cysteine. ATP + L-Glutamate + L-Cysteine <=> ADP + Orthophosphate + gamma-L-Glutamyl-L-cysteine (R00894, EC 6.3.2.2). Catalysed by glutamate---cysteine ligase: gshA (C0557_19880); glutamate---cysteine ligase / carboxylate-amine ligase: C0557_18165.
Step 2: gamma-L-Glutamyl-L-cysteine => Glutathione. ATP + gamma-L-Glutamyl-L-cysteine + Glycine <=> ADP + Orthophosphate + Glutathione (R00497, EC 6.3.2.3). Catalysed by glutathione synthase: C0557_21690.

Further reactions
* 5-Oxoproline => L-Glutamate. ATP + 5-Oxoproline + 2 H2O <=> ADP + Orthophosphate + L-Glutamate (R00251, EC 3.5.2.9). Catalysed by 5-oxoprolinase (ATP-hydrolysing) subunit A: C0557_07080, C0557_15885; 5-oxoprolinase (ATP-hydrolysing) subunit B: C0557_07070; 5-oxoprolinase (ATP-hydrolysing) subunit C: C0557_07075.
* NADPH + Glutathione disulfide => NADP+ + Glutathione. 2 Glutathione + NADP+ <=> Glutathione disulfide + NADPH + H+ (R00115, EC 1.8.1.7). Catalysed by glutathione reductase (NADPH): C0557_25055.
* Glutathione => Glutathione disulfide. Hydrogen peroxide + 2 Glutathione <=> Glutathione disulfide + 2 H2O (R00274, EC 1.11.1.9). Catalysed by glutathione peroxidase: C0557_09990, C0557_13650.
* Glutathione => Cys-Gly + L-Glutamate. Glutathione + H2O <=> Cys-Gly + L-Glutamate (R00494, EC 3.4.19.13). Catalysed by gamma-glutamyltranspeptidase / glutathione hydrolase: C0557_03885, C0557_24590.
* Cys-Gly => Glycine + L-Cysteine. Cys-Gly + H2O <=> L-Cysteine + Glycine (R00899, EC 3.4.11.1, 3.4.11.2, 3.4.11.23, 3.4.13.-). Catalysed by leucyl aminopeptidase: C0557_01635; aminopeptidase N: C0557_08340; dipeptidase D: C0557_03920; PepB aminopeptidase: C0557_18735.
* Glutathione + L-Amino acid => (5-L-Glutamyl)-L-amino acid + Cys-Gly. Glutathione + L-Amino acid <=> Cys-Gly + (5-L-Glutamyl)-L-amino acid (R01262, EC 2.3.2.2). Catalysed by gamma-glutamyltranspeptidase / glutathione hydrolase: C0557_03885, C0557_24590.
* RX + Glutathione => R-S-Glutathione. RX + Glutathione <=> Halide + R-S-Glutathione (R03522, EC 2.5.1.18). Catalysed by glutathione S-transferase: C0557_00420, C0557_07805, C0557_07875, C0557_10640, C0557_17460, C0557_20475.
* R-S-Glutathione => R-S-Cysteinylglycine + L-Glutamate. R-S-Glutathione + H2O <=> R-S-Cysteinylglycine + L-Glutamate (R03916, EC 2.3.2.2). Catalysed by gamma-glutamyltranspeptidase / glutathione hydrolase: C0557_03885, C0557_24590.
* R-S-Cysteinylglycine => S-Substituted L-cysteine + Glycine. R-S-Cysteinylglycine + H2O <=> S-Substituted L-cysteine + Glycine (R04951, EC 3.4.11.1, 3.4.11.2, 3.4.11.23, 3.4.13.-). Catalysed by leucyl aminopeptidase: C0557_01635; aminopeptidase N: C0557_08340; dipeptidase D: C0557_03920; PepB aminopeptidase: C0557_18735.
* Glutathione <=> Cys-Gly + 5-Oxoproline (R11861, EC 4.3.2.7). Catalysed by glutathione-specific gamma-glutamylcyclotransferase: C0557_13420.
* NADP+ => NADPH. Isocitrate + NADP+ <=> 2-Oxoglutarate + CO2 + NADPH + H+ (R00267, EC 1.1.1.42). Catalysed by isocitrate dehydrogenase: C0557_09505, C0557_09525.
* NADP+ => NADPH. 6-Phospho-D-gluconate + NADP+ <=> D-Ribulose 5-phosphate + CO2 + NADPH + H+ (R01528, EC 1.1.1.44). Catalysed by 6-phosphogluconate dehydrogenase: C0557_16375.
* NADP+ => NADPH. beta-D-Glucose 6-phosphate + NADP+ <=> D-Glucono-1,5-lactone 6-phosphate + NADPH + H+ (R02736, EC 1.1.1.363, 1.1.1.49). Catalysed by glucose-6-phosphate 1-dehydrogenase: zwf (C0557_14835).
* L-Ornithine => Putrescine. L-Ornithine <=> Putrescine + CO2 (R00670, EC 4.1.1.17). Catalysed by ornithine decarboxylase: C0557_21835.
* Putrescine => Spermidine. S-Adenosylmethioninamine + Putrescine <=> 5'-Methylthioadenosine + Spermidine (R01920, EC 2.5.1.16). Catalysed by spermidine synthase: C0557_03270.
* Cadaverine => Aminopropylcadaverine. S-Adenosylmethioninamine + Cadaverine <=> 5'-Methylthioadenosine + Aminopropylcadaverine (R08359, EC 2.5.1.16). Catalysed by spermidine synthase: C0557_03270.

Modules complete in this genome
* Glutathione biosynthesis, glutamate => glutathione (M00118)
